Pathway: Glycine, serine and threonine metabolism - Paraprevotella clara
KEGG pathway pclr00260
Organism: Paraprevotella clara (Prokaryotes > Bacteria > Bacteroidota > Paraprevotella)
Projected from a reference pathway through KEGG orthologs, so not all of it need apply to this organism.
Class: Metabolism > Amino acid metabolism

Serine is derived from 3-phospho-D-glycerate, an intermediate of glycolysis, and glycine is derived from serine. Threonine is an essential amino acid, which animals cannot synthesize. In bacteria and plants, threonine is derived from aspartate.

[Serine biosynthesis, glycerate-3P => serine (module M00020, complete in this genome)]
1. 3-Phospho-D-glycerate <=> 3-Phosphonooxypyruvate. 3-Phospho-D-glycerate + NAD+ <=> 3-Phosphonooxypyruvate + NADH + H+ (R01513, EC 1.1.1.95). Catalysed by D-3-phosphoglycerate dehydrogenase / 2-oxoglutarate reductase: PC1C4_22860.
2. 3-Phosphonooxypyruvate <=> O-Phospho-L-serine. O-Phospho-L-serine + 2-Oxoglutarate <=> 3-Phosphonooxypyruvate + L-Glutamate (R04173, EC 2.6.1.52). Catalysed by phosphoserine aminotransferase: serC (PC1C4_22870).
3. O-Phospho-L-serine => L-Serine. O-Phospho-L-serine + H2O <=> L-Serine + Orthophosphate (R00582, EC 3.1.3.3). Catalysed by phosphoserine phosphatase: PC1C4_23010.

[Threonine biosynthesis, aspartate => homoserine => threonine (module M00018, partly present)]
1. L-Aspartate => 4-Phospho-L-aspartate. ATP + L-Aspartate <=> ADP + 4-Phospho-L-aspartate (R00480, EC 2.7.2.4). Catalysed by aspartate kinase: PC1C4_24230; bifunctional aspartokinase / homoserine dehydrogenase 1: thrA (PC1C4_11870).
2. 4-Phospho-L-aspartate => L-Aspartate 4-semialdehyde. L-Aspartate 4-semialdehyde + Orthophosphate + NADP+ <=> 4-Phospho-L-aspartate + NADPH + H+ (R02291, EC 1.2.1.11). Catalysed by aspartate-semialdehyde dehydrogenase: asd (PC1C4_09530).
3. L-Aspartate 4-semialdehyde <=> L-Homoserine. L-Homoserine + NAD+ <=> L-Aspartate 4-semialdehyde + NADH + H+ (R01773, EC 1.1.1.3). Catalysed by bifunctional aspartokinase / homoserine dehydrogenase 1: thrA. Alternatively: L-Homoserine + NADP+ <=> L-Aspartate 4-semialdehyde + NADPH + H+ (R01775, EC 1.1.1.3). Catalysed by bifunctional aspartokinase / homoserine dehydrogenase 1: thrA.
4. L-Homoserine => O-Phospho-L-homoserine. Reaction R01771. No gene is listed for this step.
5. O-Phospho-L-homoserine => L-Threonine. O-Phospho-L-homoserine + H2O <=> L-Threonine + Orthophosphate (R01466, EC 4.2.3.1). Catalysed by threonine synthase: PC1C4_11890.

[Further reactions]
Glycine <=> L-Serine. 5,10-Methylenetetrahydrofolate + Glycine + H2O <=> Tetrahydrofolate + L-Serine (R00945, EC 2.1.2.1). Catalysed by glycine hydroxymethyltransferase: glyA (PC1C4_21750).
L-Serine => Pyruvate. L-Serine <=> Pyruvate + Ammonia (R00220, EC 4.3.1.17, 4.3.1.19). Catalysed by L-serine dehydratase: PC1C4_15920; threonine dehydratase: PC1C4_23150.
L-Threonine => 2-Oxobutanoate. L-Threonine <=> 2-Oxobutanoate + Ammonia (R00996, EC 4.3.1.19). Catalysed by threonine dehydratase: PC1C4_23150.
L-Serine => Phosphatidylserine. CDP-diacylglycerol + L-Serine <=> CMP + Phosphatidylserine (R01800, EC 2.7.8.8). Catalysed by CDP-diacylglycerol---serine O-phosphatidyltransferase: PC1C4_10290.
L-Serine => L-Tryptophan. L-Serine + Indoleglycerol phosphate <=> L-Tryptophan + D-Glyceraldehyde 3-phosphate + H2O (R02722, EC 4.2.1.20). Catalysed by tryptophan synthase alpha chain: trpA (PC1C4_20540); tryptophan synthase beta chain: trpB (PC1C4_20630); tryptophan synthase beta chain: PC1C4_12250.
D-Glycerate <=> Hydroxypyruvate. D-Glycerate + NAD+ <=> Hydroxypyruvate + NADH + H+ (R01388, EC 1.1.1.29). Catalysed by glycerate dehydrogenase: PC1C4_23500.
2-Phospho-D-glycerate <=> 3-Phospho-D-glycerate (R01518, EC 5.4.2.12). Catalysed by 2,3-bisphosphoglycerate-independent phosphoglycerate mutase: gpmI (PC1C4_08130); 2,3-bisphosphoglycerate-independent phosphoglycerate mutase: PC1C4_11880.

[Compounds on the reference map, across all species]
CO2; Ammonia; Pyruvate; Glycine; Glyoxylate; L-Aspartate; L-Serine; L-Tryptophan; L-Cysteine; Tetrahydrofolate; 2-Oxobutanoate; Choline; 5,10-Methylenetetrahydrofolate; Hydroxypyruvate; L-Threonine; 3-Phospho-D-glycerate; Sarcosine; D-Glycerate; L-Homoserine; Creatine; 5-Aminolevulinate; L-Aspartate 4-semialdehyde; Methylglyoxal; Betaine aldehyde; Guanidinoacetate; 2-Phospho-D-glycerate; Betaine; D-Serine; 1,3-Diaminopropane; O-Phospho-L-serine; N,N-Dimethylglycine; O-Phospho-L-homoserine; [Protein]-S8-aminomethyldihydrolipoyllysine; Aminoacetone; Lipoylprotein; L-Cystathionine; Phosphatidylserine; Dihydrolipoylprotein; 4-Phospho-L-aspartate; (R)-1-Aminopropan-2-ol; 3-Phosphonooxypyruvate; L-2,4-Diaminobutanoate; L-2-Amino-3-oxobutanoic acid; L-Allothreonine; Ectoine; N(gamma)-Acetyldiaminobutyrate; 5-Hydroxyectoine; N(alpha)-Acetyl-L-2,4-diaminobutyrate

[Modules complete in this genome]
Serine biosynthesis, glycerate-3P => serine (M00020)

[Related pathways]
Glycolysis / Gluconeogenesis; Citrate cycle (TCA cycle); Purine metabolism; Alanine, aspartate and glutamate metabolism; Cysteine and methionine metabolism; Valine, leucine and isoleucine biosynthesis; Lysine biosynthesis; Arginine and proline metabolism; Cyanoamino acid metabolism; D-Amino acid metabolism; Glycerophospholipid metabolism; Sphingolipid metabolism; Pyruvate metabolism; Glyoxylate and dicarboxylate metabolism; Propanoate metabolism; Methane metabolism; Porphyrin metabolism; Sulfur metabolism
